L-kynurenine degradation in Phaeocystidibacter marisrubri

Class: Amino-acid degradation. Proteins placed by automatic annotation (unreviewed entries).

Sub-pathway: L-alanine and anthranilate from L-kynurenine
Step 1 of 1: kynureninase (EC 3.7.1.3). Genes: kynU (F8C82_09570, A0A6L3ZDL5)
  3-hydroxy-L-kynurenine + H2O = 3-hydroxyanthranilate + L-alanine + H(+) [RHEA:25143]
  L-kynurenine + H2O = anthranilate + L-alanine + H(+) [RHEA:16813]
